Pathway: Vancomycin resistance - Aeribacillus composti
KEGG pathway acop01502
Organism: Aeribacillus composti (Prokaryotes > Bacteria > Bacilli > Aeribacillus)
Derived from the reference map by orthology, which does not show that the pathway is active here.
Class: Human Diseases > Drug resistance: antimicrobial

## Genes
  RI196_01865: D-alanine--D-alanine ligase [K01921; EC 6.3.2.4]
  alr (RI196_01905): alanine racemase [K01775; EC 5.1.1.1]
  murF (RI196_01870): UDP-N-acetylmuramoyl-tripeptide--D-alanyl-D-alanine ligase [K01929; EC 6.3.2.10]
  mraY (RI196_11225): phospho-N-acetylmuramoyl-pentapeptide-transferase [K01000; EC 2.7.8.13]
  murG (RI196_11210): undecaprenyldiphospho-muramoylpentapeptide beta-N-acetylglucosaminyltransferase [K02563; EC 2.4.1.227]
  RI196_08325: M15 family metallopeptidase [K07260; EC 3.4.17.14]
